Cell Envelope Biosynthesis in Endomicrobium proavitum Rsa215
Subsystem of EMBL GEMs Endomicrobium proavitum Rsa215, a genome-scale metabolic model of Endomicrobium proavitum Rsa215. It holds 103 reactions and 28 genes.
The model file names no subsystems; reactions are grouped by the subsystem or pathway that their identifiers have in BiGG, VMH, KEGG or MetaCyc, so a group may be only a fragment of its pathway.

- Acetoacetyl-ACP + H+ + NADPH <=> (3R)-3-Hydroxyacyl-[acyl-carrier protein] + NADP+ in the cytosol. 3-oxoacyl-[acyl-carrier-protein] reductase (n-C4:0) (EC 1.1.1.100), encoded by WP_052570036.1 or WP_052570882.1.
- (3R)-3-Hydroxyacyl-[acyl-carrier protein] => But-2-enoyl-[acyl-carrier protein] + H2O in the cytosol. 3-hydroxyacyl-[acyl-carrier-protein] dehydratase (n-C4:0) (EC 4.2.1.58), encoded by WP_052570872.1.
- But-2-enoyl-[acyl-carrier protein] + H+ + NADH => Butyryl-ACP (n-C4:0ACP) + NAD+ in the cytosol. Enoyl-[acyl-carrier-protein] reductase (NADH) (n-C4:0) (EC 2.3.1.-), no gene assigned.
- Butyryl-ACP (n-C4:0ACP) + H+ + Malonyl-[acyl-carrier protein] => 3-Oxohexanoyl-[acyl-carrier protein] + Acyl carrier protein + CO2 in the cytosol. 3-oxoacyl-[acyl-carrier-protein] synthase (n-C6:0) (EC 2.3.1.86), encoded by WP_052570039.1 or WP_052570880.1 or WP_052571556.1.
- 3-Oxohexanoyl-[acyl-carrier protein] + H+ + NADPH <=> (R)-3-Hydroxyhexanoyl-[acyl-carrier protein] + NADP+ in the cytosol. 3-oxoacyl-[acyl-carrier-protein] reductase (n-C6:0) (EC 2.3.1.86), encoded by WP_052570036.1 or WP_052570882.1.
- (R)-3-Hydroxyhexanoyl-[acyl-carrier protein] => H2O + Trans-Hex-2-enoyl-[acyl-carrier protein] in the cytosol. 3-hydroxyacyl-[acyl-carrier-protein] dehydratase (n-C6:0) (EC 4.2.1.59), encoded by WP_052570872.1.
- H+ + NADH + Trans-Hex-2-enoyl-[acyl-carrier protein] => Hexanoyl-ACP (n-C6:0ACP) + NAD+ in the cytosol. Enoyl-[acyl-carrier-protein] reductase (NADH) (n-C6:0) (EC 2.3.1.-), no gene assigned.
- H+ + Hexanoyl-ACP (n-C6:0ACP) + Malonyl-[acyl-carrier protein] => 3-Oxooctanoyl-[acyl-carrier protein] + Acyl carrier protein + CO2 in the cytosol. 3-oxoacyl-[acyl-carrier-protein] synthase (n-C8:0) (EC 2.3.1.86), encoded by WP_052570039.1 or WP_052570880.1 or WP_052571556.1.
- 3-Oxooctanoyl-[acyl-carrier protein] + H+ + NADPH <=> (R)-3-Hydroxyoctanoyl-[acyl-carrier protein] + NADP+ in the cytosol. 3-oxoacyl-[acyl-carrier-protein] reductase (n-C8:0) (EC 2.3.1.86), encoded by WP_052570036.1 or WP_052570882.1.
- (R)-3-Hydroxyoctanoyl-[acyl-carrier protein] => H2O + Trans-Oct-2-enoyl-[acyl-carrier protein] in the cytosol. 3-hydroxyacyl-[acyl-carrier-protein] dehydratase (n-C8:0) (EC 4.2.1.59), encoded by WP_052570872.1.
- H+ + NADPH + Trans-Oct-2-enoyl-[acyl-carrier protein] => NADP+ + Octanoyl-ACP (n-C8:0ACP) in the cytosol. Enoyl-[acyl-carrier-protein] reductase (NADPH) (n-C8:0) (EC 2.3.1.86), no gene assigned.
- H+ + Malonyl-[acyl-carrier protein] + Octanoyl-ACP (n-C8:0ACP) => 3-Oxodecanoyl-[acyl-carrier protein] + Acyl carrier protein + CO2 in the cytosol. 3-oxoacyl-[acyl-carrier-protein] synthase (n-C10:0) (EC 2.3.1.86), encoded by WP_052570039.1 or WP_052570880.1 or WP_052571556.1.
- 3-Oxodecanoyl-[acyl-carrier protein] + H+ + NADPH <=> (R)-3-Hydroxydecanoyl-[acyl-carrier protein] + NADP+ in the cytosol. 3-oxoacyl-[acyl-carrier-protein] reductase (n-C10:0) (EC 2.3.1.86), encoded by WP_052570036.1 or WP_052570882.1.
- (R)-3-Hydroxydecanoyl-[acyl-carrier protein] => H2O + Trans-Dec-2-enoyl-[acyl-carrier protein] in the cytosol. 3-hydroxyacyl-[acyl-carrier-protein] dehydratase (n-C10:0) (EC 4.2.1.59), encoded by WP_052570872.1.
- H+ + NADPH + Trans-Dec-2-enoyl-[acyl-carrier protein] => Decanoyl-ACP (n-C10:0ACP) + NADP+ in the cytosol. Enoyl-[acyl-carrier-protein] reductase (NADPH) (n-C10:0) (EC 2.3.1.86), no gene assigned.
- Decanoyl-ACP (n-C10:0ACP) + H+ + Malonyl-[acyl-carrier protein] => 3-Oxododecanoyl-[acyl-carrier protein] + Acyl carrier protein + CO2 in the cytosol. 3-oxoacyl-[acyl-carrier-protein] synthase (n-C12:0) (EC 2.3.1.86), encoded by WP_052570039.1 or WP_052570880.1 or WP_052571556.1.
- 3-Oxododecanoyl-[acyl-carrier protein] + H+ + NADPH <=> (R)-3-Hydroxydodecanoyl-[acyl-carrier protein] + NADP+ in the cytosol. 3-oxoacyl-[acyl-carrier-protein] reductase (n-C12:0) (EC 2.3.1.86), encoded by WP_052570036.1 or WP_052570882.1.
- Acyl carrier protein + ATP + Tetradecanoate (n-C14:0) => AMP + Myristoyl-ACP (n-C14:0ACP) + Diphosphate in the cytosol. Acyl-[acyl-carrier-protein] synthetase (n-C14:0) (EC 6.2.1.20), encoded by WP_052571287.1.
- H+ + Malonyl-[acyl-carrier protein] + Myristoyl-ACP (n-C14:0ACP) => 3-Oxohexadecanoyl-[acyl-carrier protein] + Acyl carrier protein + CO2 in the cytosol. 3-oxoacyl-[acyl-carrier-protein] synthase (n-C16:0) (EC 2.3.1.86), encoded by WP_052570039.1 or WP_052570880.1 or WP_052571556.1.
- 3-Oxohexadecanoyl-[acyl-carrier protein] + H+ + NADPH <=> R-3-hydroxypalmitoyl-[acyl-carrier protein] + NADP+ in the cytosol. 3-oxoacyl-[acyl-carrier-protein] reductase (n-C16:0) (EC 2.3.1.86), encoded by WP_052570036.1 or WP_052570882.1.
- R-3-hydroxypalmitoyl-[acyl-carrier protein] => H2O + Trans-Hexadec-2-enoyl-[acyl-carrier protein] in the cytosol. 3-hydroxyacyl-[acyl-carrier-protein] dehydratase (n-C16:0) (EC 4.2.1.59), encoded by WP_052570872.1.
- H+ + NADH + Trans-Hexadec-2-enoyl-[acyl-carrier protein] => NAD+ + Palmitoyl-ACP (n-C16:0ACP) in the cytosol. Enoyl-[acyl-carrier-protein] reductase (NADH) (n-C16:0) (EC 1.3.1.9), no gene assigned.
- H+ + Malonyl-[acyl-carrier protein] + Palmitoyl-ACP (n-C16:0ACP) => 3-Oxooctadecanoyl-[acyl-carrier protein] + Acyl carrier protein + CO2 in the cytosol. 3-oxoacyl-[acyl-carrier-protein] synthase (n-C18:0) (EC 2.3.1.41), encoded by WP_052570039.1 or WP_052570880.1 or WP_052571556.1.
- 3-Oxooctadecanoyl-[acyl-carrier protein] + H+ + NADPH <=> (R)-3-Hydroxyoctadecanoyl-[acyl-carrier protein] + NADP+ in the cytosol. 3-oxoacyl-[acyl-carrier-protein] reductase (n-C18:0) (EC 1.1.1.100), encoded by WP_052570036.1 or WP_052570882.1.
- (R)-3-Hydroxyoctadecanoyl-[acyl-carrier protein] => H2O + Trans-octadec-2-enoyl-[acyl-carrier protein] in the cytosol. 3-hydroxyacyl-[acyl-carrier-protein] dehydratase (n-C18:0) (EC 4.2.1.61), encoded by WP_052570872.1.
- H+ + NADH + Trans-octadec-2-enoyl-[acyl-carrier protein] => NAD+ + Octadecanoyl-ACP (n-C18:0ACP) in the cytosol. Enoyl-[acyl-carrier-protein] reductase (NADH) (n-C18:0) (EC 1.3.1.9), no gene assigned.
- Acyl carrier protein + ATP + Tetradecenoate (n-C14:1) => AMP + Diphosphate + Cis-tetradec-7-enoyl-[acyl-carrier protein] (n-C14:1) in the cytosol. Acyl-[acyl-carrier-protein] synthetase  (n-C14:1) (EC 6.2.1.20), encoded by WP_052571287.1.
- H+ + Malonyl-[acyl-carrier protein] + Cis-tetradec-7-enoyl-[acyl-carrier protein] (n-C14:1) => 3-oxo-cis-palm-9-eoyl-[acyl-carrier protein] + Acyl carrier protein + CO2 in the cytosol. 3-oxoacyl-[acyl-carrier-protein] synthase (n-C16:1) (EC 2.3.1.41), encoded by WP_052570039.1 or WP_052570880.1 or WP_052571556.1.
- 3-oxo-cis-palm-9-eoyl-[acyl-carrier protein] + H+ + NADPH => (R)-3-hydroxy-cis-palm-9-eoyl-[acyl-carrier protein] + NADP+ in the cytosol. 3-oxoacyl-[acyl-carrier-protein] reductase (n-C16:1) (EC 1.1.1.100), encoded by WP_052570036.1 or WP_052570882.1.
- (R)-3-hydroxy-cis-palm-9-eoyl-[acyl-carrier protein] => H2O + Trans-3-cis-9-palmitoleoyl-[acyl-carrier protein] in the cytosol. 3-hydroxyacyl-[acyl-carrier-protein] dehydratase (n-C16:1) (EC 4.2.1.61), encoded by WP_052570872.1.
- H+ + NADH + Trans-3-cis-9-palmitoleoyl-[acyl-carrier protein] => Cis-hexadec-9-enoyl-[acyl-carrier protein] (n-C16:1) + NAD+ in the cytosol. Enoyl-[acyl-carrier-protein] reductase (NADH) (n-C16:1) (EC 1.3.1.9), no gene assigned.
- H+ + Cis-hexadec-9-enoyl-[acyl-carrier protein] (n-C16:1) + Malonyl-[acyl-carrier protein] => 3-oxo-cis-vacc-11-enoyl-[acyl-carrier protein] + Acyl carrier protein + CO2 in the cytosol. 3-oxoacyl-[acyl-carrier-protein] synthase (n-C18:1) (EC 2.3.1.179), encoded by WP_052570039.1 or WP_052570880.1 or WP_052571556.1.
- 3-oxo-cis-vacc-11-enoyl-[acyl-carrier protein] + H+ + NADPH => (R)-3-hydroxy-cis-vacc-11-enoyl-[acyl-carrier protein] + NADP+ in the cytosol. 3-oxoacyl-[acyl-carrier-protein] reductase (n-C18:1) (EC 1.1.1.100), encoded by WP_052570036.1 or WP_052570882.1.
- (R)-3-hydroxy-cis-vacc-11-enoyl-[acyl-carrier protein] => H2O + Trans-3-cis-11-vacceoyl-[acyl-carrier protein] in the cytosol. 3-hydroxyacyl-[acyl-carrier-protein] dehydratase (n-C18:1) (EC 4.2.1.61), encoded by WP_052570872.1.
- H+ + NADPH + Trans-3-cis-11-vacceoyl-[acyl-carrier protein] => NADP+ + Cis-octadec-11-enoyl-[acyl-carrier protein] (n-C18:1) in the cytosol. Enoyl-[acyl-carrier-protein] reductase (NADPH) (n-C18:1) (EC 1.3.1.10), no gene assigned.
- Acyl carrier protein + ATP + Hexadecanoate (n-C16:0) => AMP + Palmitoyl-ACP (n-C16:0ACP) + Diphosphate in the cytosol. Acyl-[acyl-carrier-protein] synthetase  (n-C16:0) (EC 6.2.1.20), encoded by WP_052571287.1.
- Acyl carrier protein + ATP + Hexadecenoate (n-C16:1) => AMP + Cis-hexadec-9-enoyl-[acyl-carrier protein] (n-C16:1) + Diphosphate in the cytosol. Acyl-[acyl-carrier-protein] synthetase  (n-C16:1), encoded by WP_052571287.1.
- Acyl carrier protein + ATP + Octadecenoate (n-C18:1) => AMP + Cis-octadec-11-enoyl-[acyl-carrier protein] (n-C18:1) + Diphosphate in the cytosol. Acyl-[acyl-carrier-protein] synthetase  (n-C18:1), encoded by WP_052571287.1.
- Acyl carrier protein + ATP + Octadecanoate (n-C18:0) => AMP + Octadecanoyl-ACP (n-C18:0ACP) + Diphosphate in the cytosol. Acyl-[acyl-carrier-protein] synthetase  (n-C18:0) (EC 6.2.1.20), encoded by WP_052571287.1.
- Acyl carrier protein + ATP + Dodecanoate (n-C12:0) => AMP + Dodecanoyl-ACP (n-C12:0ACP) + Diphosphate in the cytosol. Acyl-[acyl-carrier-protein] synthetase  (n-C12:0) (EC 6.2.1.), encoded by WP_052571287.1.
- Dodecanoyl-ACP (n-C12:0ACP) + H+ + Malonyl-[acyl-carrier protein] => 3-Oxotetradecanoyl-[acyl-carrier protein] + Acyl carrier protein + CO2 in the cytosol. 3-oxoacyl-[acyl-carrier-protein] synthase (n-C14:0) (EC 2.3.1.86), encoded by WP_052570039.1 or WP_052570880.1 or WP_052571556.1.
- 3-Oxotetradecanoyl-[acyl-carrier protein] + H+ + NADPH <=> (R)-3-Hydroxytetradecanoyl-[acyl-carrier protein] + NADP+ in the cytosol. 3-oxoacyl-[acyl-carrier-protein] reductase (n-C14:0) (EC 2.3.1.86), encoded by WP_052570036.1 or WP_052570882.1.
- (R)-3-Hydroxytetradecanoyl-[acyl-carrier protein] => H2O + Trans-Tetradec-2-enoyl-[acyl-carrier protein] in the cytosol. 3-hydroxyacyl-[acyl-carrier-protein] dehydratase (n-C14:0) (EC 4.2.1.59), encoded by WP_052570872.1.
- H+ + NADPH + Trans-Tetradec-2-enoyl-[acyl-carrier protein] => Myristoyl-ACP (n-C14:0ACP) + NADP+ in the cytosol. Enoyl-[acyl-carrier-protein] reductase (NADPH) (n-C14:0) (EC 2.3.1.86), no gene assigned.
- Acyl carrier protein + ATP + Decanoate (n-C10:0) => AMP + Decanoyl-ACP (n-C10:0ACP) + Diphosphate in the cytosol. Acyl-[acyl-carrier-protein] synthetase  (n-C10:0) (EC 6.2.1.20), encoded by WP_052571287.1.
- Decanoyl-ACP (n-C10:0ACP) + H2O => Acyl carrier protein + Decanoate (n-C10:0) + H+ in the cytosol. Fatty-acyl-ACP hydrolase (EC 3.1.2.21), no gene assigned.
- Acyl carrier protein + ATP + Octanoate (n-C8:0) => AMP + Octanoyl-ACP (n-C8:0ACP) + Diphosphate in the cytosol. Acyl-[acyl-carrier-protein] synthetase  (n-C8:0) (EC 6.2.1.), encoded by WP_052571287.1.
- H2O + Octanoyl-ACP (n-C8:0ACP) => Acyl carrier protein + H+ + Octanoate (n-C8:0) in the cytosol. Fatty-acyl-ACP hydrolase (EC 3.1.2.21), no gene assigned.
- Trans-Dec-2-enoyl-[acyl-carrier protein] <=> Cis-dec-3-enoyl-[acyl-carrier protein] (n-C10:1) in the cytosol. Trans-2-decenoyl-ACP isomerase, encoded by WP_052570872.1.
- Cis-dec-3-enoyl-[acyl-carrier protein] (n-C10:1) + H+ + Malonyl-[acyl-carrier protein] => 3-oxo-cis-dodec-5-enoyl-[acyl-carrier protein] + Acyl carrier protein + CO2 in the cytosol. 3-oxoacyl-[acyl-carrier-protein] synthase (n-C12:1) (EC 2.3.1.41), encoded by WP_052570039.1 or WP_052570880.1 or WP_052571556.1.
- 3-oxo-cis-dodec-5-enoyl-[acyl-carrier protein] + H+ + NADPH => (R)-3-hydroxy-cis-dodec-5-enoyl-[acyl-carrier protein] + NADP+ in the cytosol. 3-oxoacyl-[acyl-carrier-protein] reductase (n-C12:1) (EC 1.1.1.100), encoded by WP_052570036.1 or WP_052570882.1.
- (R)-3-hydroxy-cis-dodec-5-enoyl-[acyl-carrier protein] => H2O + Trans-3-cis-5-dodecenoyl-[acyl-carrier protein] in the cytosol. 3-hydroxyacyl-[acyl-carrier-protein] dehydratase (n-C12:1) (EC 4.2.1.61), encoded by WP_052570872.1.
- H+ + NADH + Trans-3-cis-5-dodecenoyl-[acyl-carrier protein] => Cis-dodec-5-enoyl-[acyl-carrier protein] (n-C12:1) + NAD+ in the cytosol. Enoyl-[acyl-carrier-protein] reductase (NADH) (n-C12:1) (EC 1.3.1.9), no gene assigned.
- Cis-dodec-5-enoyl-[acyl-carrier protein] (n-C12:1) + H+ + Malonyl-[acyl-carrier protein] => 3-oxo-cis-myristol-7-eoyl-[acyl-carrier protein] + Acyl carrier protein + CO2 in the cytosol. 3-oxoacyl-[acyl-carrier-protein] synthase (n-C14:1) (EC 2.3.1.41), encoded by WP_052570039.1 or WP_052570880.1 or WP_052571556.1.
- 3-oxo-cis-myristol-7-eoyl-[acyl-carrier protein] + H+ + NADPH => (R)-3-hydroxy-cis-myristol-7-eoyl-[acyl-carrier protein] + NADP+ in the cytosol. 3-oxoacyl-[acyl-carrier-protein] reductase (n-C14:1) (EC 1.1.1.100), encoded by WP_052570036.1 or WP_052570882.1.
- (R)-3-hydroxy-cis-myristol-7-eoyl-[acyl-carrier protein] => H2O + Trans-3-cis-7-myristoleoyl-[acyl-carrier protein] in the cytosol. 3-hydroxyacyl-[acyl-carrier-protein] dehydratase (n-C14:1) (EC 4.2.1.61), encoded by WP_052570872.1.
- H+ + NADH + Trans-3-cis-7-myristoleoyl-[acyl-carrier protein] => NAD+ + Cis-tetradec-7-enoyl-[acyl-carrier protein] (n-C14:1) in the cytosol. Enoyl-[acyl-carrier-protein] reductase (NADH) (n-C14:1) (EC 1.3.1.9), no gene assigned.
- 2 D-Alanine + ATP <=> ADP + D-Alanyl-D-alanine + H+ + Phosphate in the cytosol. D-alanine-D-alanine ligase (reversible) (EC 6.3.2.4), encoded by WP_052570858.1.
- D-Alanyl-D-alanine + ATP + UDP-N-acetylmuramoyl-L-alanyl-D-gamma-glutamyl-meso-2,6-diaminopimelate => ADP + H+ + Phosphate + UDP-N-acetylmuramoyl-L-alanyl-D-glutamyl-meso-2,6-diaminopimeloyl-D-alanyl-D-alanine in the cytosol. UDP-N-acetylmuramoyl-L-alanyl-D-glutamyl-meso-2,6-diaminopimeloyl-D-alanyl-D-alanine synthetase (EC 6.3.2.10), encoded by WP_052569936.1.
- Undecaprenyl phosphate + UDP-N-acetylmuramoyl-L-alanyl-D-glutamyl-meso-2,6-diaminopimeloyl-D-alanyl-D-alanine => Undecaprenyl-diphospho-N-acetylmuramoyl-L-alanyl-D-glutamyl-meso-2,6-diaminopimeloyl-D-alanyl-D-alanine + UMP in the cytosol. Phospho-N-acetylmuramoyl-pentapeptide-transferase (meso-2,6-diaminopimelate) (EC 2.7.8.13), encoded by WP_052569937.1.
- UDP-N-acetyl-D-glucosamine + Undecaprenyl-diphospho-N-acetylmuramoyl-L-alanyl-D-glutamyl-meso-2,6-diaminopimeloyl-D-alanyl-D-alanine => H+ + Undecaprenyl-diphospho-N-acetylmuramoyl-(N-acetylglucosamine)-L-ala-D-glu-meso-2,6-diaminopimeloyl-D-ala-D-ala + UDP in the cytosol. UDP-N-acetylglucosamine-N-acetylmuramyl-(pentapeptide)pyrophosphoryl-undecaprenol N-acetylglucosamine transferase (EC 2.4.1.227), encoded by WP_052569942.1.
- Ethanolamine => Acetaldehyde + Ammonium in the cytosol. Ethanolamine ammonia-lyase (EC 4.3.1.7), no gene assigned.
- Decanoyl-CoA (n-C10:0CoA) + H2O => CoA + Decanoate (n-C10:0) + H+ in the cytosol. Fatty-acid-CoA thioesterase (decanoate) (EC 3.1.2.2), no gene assigned.
- ATP [cytosol] + CoA [cytosol] + Dodecanoate (n-C12:0) [periplasm] + H+ [periplasm] => AMP [cytosol] + Dodecanoyl-CoA (n-C12:0CoA) [cytosol] + H+ [cytosol] + Diphosphate [cytosol]. Fatty-acid-CoA ligase (dodecanoate transport via vectoral Co-A coupling), encoded by WP_052570866.1.
- Dodecanoyl-CoA (n-C12:0CoA) + H2O => CoA + Dodecanoate (n-C12:0) + H+ in the cytosol. Fatty-acid-CoA thioesterase (dodecanoate) (EC 3.1.2.2), no gene assigned.
- ATP [cytosol] + CoA [cytosol] + H+ [periplasm] + Tetradecanoate (n-C14:0) [periplasm] => AMP [cytosol] + H+ [cytosol] + Diphosphate [cytosol] + Tetradecanoyl-CoA (n-C14:0CoA) [cytosol]. Fatty-acid-CoA ligase (tetradecanoate transport via vectoral Co-A coupling), encoded by WP_052570866.1.
- H2O + Tetradecanoyl-CoA (n-C14:0CoA) => CoA + H+ + Tetradecanoate (n-C14:0) in the cytosol. Fatty-acid-CoA thioesterase (tetradecanoate) (EC 3.1.2.2), no gene assigned.
- ATP [cytosol] + CoA [cytosol] + H+ [periplasm] + Tetradecenoate (n-C14:1) [periplasm] => AMP [cytosol] + H+ [cytosol] + Diphosphate [cytosol] + Tetradecenoyl-CoA (n-C14:1CoA) [cytosol]. Fatty-acid-CoA ligase (tetradecenoate transport via vectoral Co-A coupling), encoded by WP_052570866.1.
- H2O + Tetradecenoyl-CoA (n-C14:1CoA) => CoA + H+ + Tetradecenoate (n-C14:1) in the cytosol. Fatty-acid-CoA thioesterase (tetradecenoate), no gene assigned.
- ATP [cytosol] + CoA [cytosol] + H+ [periplasm] + Hexadecanoate (n-C16:0) [periplasm] => AMP [cytosol] + H+ [cytosol] + Palmitoyl-CoA (n-C16:0CoA) [cytosol] + Diphosphate [cytosol]. Fatty-acid-CoA ligase (hexadecanoate transport via vectoral Co-A coupling), encoded by WP_052570866.1.
- H2O + Palmitoyl-CoA (n-C16:0CoA) => CoA + H+ + Hexadecanoate (n-C16:0) in the cytosol. Fatty-acid-CoA thioesterase (hexadecanoate) (EC 3.1.2.22), no gene assigned.
- ATP [cytosol] + CoA [cytosol] + H+ [periplasm] + Hexadecenoate (n-C16:1) [periplasm] => AMP [cytosol] + H+ [cytosol] + Hexadecenoyl-CoA (n-C16:1CoA) [cytosol] + Diphosphate [cytosol]. Fatty-acid-CoA ligase (hexadecenoate transport via vectoral Co-A coupling), encoded by WP_052570866.1.
- H2O + Hexadecenoyl-CoA (n-C16:1CoA) => CoA + H+ + Hexadecenoate (n-C16:1) in the cytosol. Fatty-acid-CoA thioesterase (hexadecenoate), no gene assigned.
- ATP [cytosol] + CoA [cytosol] + H+ [periplasm] + Octadecanoate (n-C18:0) [periplasm] => AMP [cytosol] + H+ [cytosol] + Diphosphate [cytosol] + Stearoyl-CoA (n-C18:0CoA) [cytosol]. Fatty-acid-CoA ligase (octadecanoate transport via vectoral Co-A coupling), encoded by WP_052570866.1.
- H2O + Stearoyl-CoA (n-C18:0CoA) => CoA + H+ + Octadecanoate (n-C18:0) in the cytosol. Fatty-acid-CoA thioesterase (octadecanoate) (EC 3.1.2.2), no gene assigned.
- ATP [cytosol] + CoA [cytosol] + H+ [periplasm] + Octadecenoate (n-C18:1) [periplasm] => AMP [cytosol] + H+ [cytosol] + Octadecenoyl-CoA (n-C18:1CoA) [cytosol] + Diphosphate [cytosol]. Fatty-acid-CoA ligase (octadecenoate transport via vectoral Co-A coupling), encoded by WP_052570866.1.
- H2O + Octadecenoyl-CoA (n-C18:1CoA) => CoA + H+ + Octadecenoate (n-C18:1) in the cytosol. Fatty-acid-CoA thioesterase (octadecenoate), no gene assigned.
- ATP [cytosol] + CoA [cytosol] + H+ [periplasm] + Hexanoate (n-C6:0) [periplasm] => AMP [cytosol] + H+ [cytosol] + Hexanoyl-CoA (n-C6:0CoA) [cytosol] + Diphosphate [cytosol]. Fatty-acid-CoA ligase (hexanoate transport via vectoral Co-A coupling), encoded by WP_052570866.1.
- H2O + Hexanoyl-CoA (n-C6:0CoA) => CoA + H+ + Hexanoate (n-C6:0) in the cytosol. Fatty-acid-CoA thioesterase (hexanoate), no gene assigned.
- Acetyl-CoA + D-Glucosamine 1-phosphate => N-Acetyl-D-glucosamine 1-phosphate + CoA + H+ in the cytosol. Glucosamine-1-phosphate N-acetyltransferase (EC 2.3.1.157), encoded by WP_052571265.1.
- N-Acetyl-D-glucosamine 1-phosphate + H+ + UTP => Diphosphate + UDP-N-acetyl-D-glucosamine in the cytosol. UDP-N-acetylglucosamine diphosphorylase (EC 2.7.7.23), encoded by WP_052571265.1.
- Phosphoenolpyruvate + UDP-N-acetyl-D-glucosamine => Phosphate + UDP-N-acetyl-3-O-(1-carboxyvinyl)-D-glucosamine in the cytosol. UDP-N-acetylglucosamine 1-carboxyvinyltransferase (EC 2.5.1.7), encoded by WP_052570593.1.
- H+ + NADPH + UDP-N-acetyl-3-O-(1-carboxyvinyl)-D-glucosamine => NADP+ + UDP-N-acetylmuramate in the cytosol. UDP-N-acetylenolpyruvoylglucosamine reductase (EC 1.3.1.98), encoded by WP_052570859.1.
- L-Alanine + ATP + UDP-N-acetylmuramate => ADP + H+ + Phosphate + UDP-N-acetylmuramoyl-L-alanine in the cytosol. UDP-N-acetylmuramoyl-L-alanine synthetase (EC 6.3.2.8), encoded by WP_082121498.1.
- ATP + D-Glutamate + UDP-N-acetylmuramoyl-L-alanine => ADP + H+ + Phosphate + UDP-N-acetylmuramoyl-L-alanyl-D-glutamate in the cytosol. UDP-N-acetylmuramoyl-L-alanyl-D-glutamate synthetase (EC 6.3.2.9), encoded by WP_082121458.1.
- Meso-2,6-Diaminoheptanedioate + ATP + UDP-N-acetylmuramoyl-L-alanyl-D-glutamate => ADP + H+ + Phosphate + UDP-N-acetylmuramoyl-L-alanyl-D-gamma-glutamyl-meso-2,6-diaminopimelate in the cytosol. UDP-N-acetylmuramoyl-L-alanyl-D-glutamyl-meso-2,6-diaminopimelate synthetase (EC 6.3.2.13), encoded by WP_052569934.1.
- CTP + D-Glucose 1-phosphate + H+ <=> Diphosphate + CDP-glucose in the cytosol. Alpha-D-glucose cytidylyltransferase (EC 2.7.7.33), encoded by WP_052569999.1.
- CDP-glucose => H2O + CDP-4-dehydro-6-deoxy-D-glucose in the cytosol. CDP glucose 4 6 dehydratase (EC 4.2.1.45), no gene assigned.
- H+ + NADH + CDP-4-dehydro-6-deoxy-D-glucose => H2O + NAD+ + CDP-4-dehydro-3-6-dideoxy-D-glucose in the cytosol. CDP 4 dehydro 6 deoxyglucose reductase, no gene assigned.
- H+ + NADH + CDP-4-dehydro-3-6-dideoxy-D-glucose => NAD+ + CDP-abequose in the cytosol. CDP abequose synthase, no gene assigned.
- DTTP + D-Glucose 1-phosphate + H+ => DTDPglucose + Diphosphate in the cytosol. Glucose-1-phosphate thymidylyltransferase (EC 2.7.7.24), encoded by WP_052569916.1 or WP_052569999.1.
- DTDPglucose => DTDP-4-dehydro-6-deoxy-D-glucose + H2O in the cytosol. DTDPglucose 4,6-dehydratase (EC 4.2.1.46), encoded by WP_052569957.1 or WP_052569994.1 or WP_052570179.1.
- DTDP-4-dehydro-6-deoxy-D-glucose => DTDP-4-dehydro-6-deoxy-L-mannose in the cytosol. DTDP-4-dehydrorhamnose 3,5-epimerase (EC 5.1.3.13), encoded by WP_052570146.1.
- DTDP-4-dehydro-6-deoxy-L-mannose + H+ + NADPH => DTDP-L-rhamnose + NADP+ in the cytosol. DTDP-4-dehydrorhamnose reductase (EC 1.1.1.133), no gene assigned.
- D-Glucose 1-phosphate + H+ + UTP => Diphosphate + UDPglucose in the cytosol. UTP-glucose-1-phosphate uridylyltransferase (irreversible) (EC 2.7.7.9), no gene assigned.
- H2O + 2 NAD+ + UDPglucose => 3 H+ + 2 NADH + UDP-D-glucuronate in the cytosol. UDPglucose 6-dehydrogenase (EC 1.1.1.22), no gene assigned.
- D-Fructose 6-phosphate + L-Glutamine => D-Glucosamine 6-phosphate + L-Glutamate in the cytosol. Glutamine-fructose-6-phosphate transaminase (EC 2.6.1.16), encoded by WP_052570795.1.
- D-Glucosamine 1-phosphate <=> D-Glucosamine 6-phosphate in the cytosol. Phosphoglucosamine mutase (EC 5.4.2.10), encoded by WP_052570797.1.
- D-Glutamate <=> L-Glutamate in the cytosol. Glutamate racemase (EC 5.1.1.3), encoded by WP_052569479.1.
- H2O + 1D-myo-Inositol 1-phosphate => Myo-Inositol + Phosphate in the cytosol. Myo-inositol 1-phosphatase (EC 3.1.3.25), encoded by WP_052569741.1.
- Acetyl-CoA + Undecaprenyl diphosphate galactose-rhamnose-mannose-abequose => CoA + Undecaprenyl diphosphate galactose-rhamnose-mannose-abequose-acetyl in the cytosol. O-antigen Acetyl-Transferase, no gene assigned.
- H2O + Undecaprenyl diphosphate => H+ + Phosphate + Undecaprenyl phosphate in the cytosol. Undecaprenyl-diphosphatase, no gene assigned.
- Undecaprenyl phosphate + Uridine 5''-diphospho-{beta}-4-deoxy-4-amino-L-arabinose => Undecaprenyl phosphate-4-amino-4-deoxy-L-arabinose + UDP in the cytosol. Undecaprenyl phosphate 4-amino-4-deoxy L-arabinose synthase, no gene assigned.